Pathway: Tyrosine metabolism - Streptomyces atratus
KEGG pathway sata00350
Organism: Streptomyces atratus (Prokaryotes > Bacteria > Actinomycetota > Streptomyces)
Projected from a reference pathway through KEGG orthologs, so not all of it need apply to this organism.
Only part of this genome's gene assignments is listed here.
Class: Metabolism > Amino acid metabolism

## Tyrosine degradation, tyrosine => homogentisate (module M00044, partly present)
1) L-Tyrosine <=> 3-(4-Hydroxyphenyl)pyruvate. L-Tyrosine + 2-Oxoglutarate <=> 3-(4-Hydroxyphenyl)pyruvate + L-Glutamate (R00734, EC 2.6.1.1, 2.6.1.9). Catalysed by aspartate aminotransferase: C5746_24605; histidinol-phosphate aminotransferase: C5746_05255, C5746_10195, C5746_11245, hisC (C5746_21135), C5746_38910.
2) 3-(4-Hydroxyphenyl)pyruvate => Homogentisate. 3-(4-Hydroxyphenyl)pyruvate + Oxygen <=> Homogentisate + CO2 (R02521, EC 1.13.11.27). Catalysed by 4-hydroxyphenylpyruvate dioxygenase: hppD (C5746_15865).
3) Homogentisate => 4-Maleylacetoacetate. Homogentisate + Oxygen <=> 4-Maleylacetoacetate (R02519, EC 1.13.11.5). Catalysed by homogentisate 1,2-dioxygenase: hmgA (C5746_09210).
4) 4-Maleylacetoacetate => 4-Fumarylacetoacetate. Reaction R03181.
5) 4-Fumarylacetoacetate => Acetoacetate + Fumarate. Acetoacetate + Fumarate <=> 4-Fumarylacetoacetate + H2O (R01364, EC 3.7.1.2). Catalysed by fumarylacetoacetase: fahA (C5746_24300).

## Further reactions
* 5-Carboxymethyl-2-hydroxymuconate <=> 5-Carboxy-2-oxohept-3-enedioate (R04379, EC 5.3.3.10). Catalysed by 5-carboxymethyl-2-hydroxymuconate isomerase: C5746_12155.
* Tyramine => 4-Hydroxyphenylacetaldehyde. Tyramine + H2O + Oxygen <=> 4-Hydroxyphenylacetaldehyde + Ammonia + Hydrogen peroxide (R02382, EC 1.4.3.4). Catalysed by monoamine oxidase: C5746_13340.
* Maleylpyruvate <=> 3-Fumarylpyruvate (R03868, EC 5.2.1.4). Catalysed by maleylpyruvate isomerase: C5746_10630.
* Succinate semialdehyde => Succinate. Succinate semialdehyde + NAD+ + H2O <=> Succinate + NADH + H+ (R00713, EC 1.2.1.16). Catalysed by succinate-semialdehyde dehydrogenase / glutarate-semialdehyde dehydrogenase: C5746_03280, gabD2 (C5746_25235).
* Succinate semialdehyde => Succinate. Succinate semialdehyde + NADP+ + H2O <=> Succinate + NADPH + H+ (R00714, EC 1.2.1.16, 1.2.1.79). Catalysed by succinate-semialdehyde dehydrogenase / glutarate-semialdehyde dehydrogenase: C5746_03280, gabD2.
* Dopamine => 3,4-Dihydroxyphenylacetaldehyde. Dopamine + H2O + Oxygen <=> 3,4-Dihydroxyphenylacetaldehyde + Ammonia + Hydrogen peroxide (R04300, EC 1.4.3.4). Catalysed by monoamine oxidase: C5746_13340.
* 3-Methoxytyramine => 3-Methoxy-4-hydroxyphenylacetaldehyde. 3-Methoxytyramine + H2O + Oxygen <=> 3-Methoxy-4-hydroxyphenylacetaldehyde + Hydrogen peroxide + Ammonia (R04890, EC 1.4.3.4). Catalysed by monoamine oxidase: C5746_13340.
* L-Noradrenaline => 3,4-Dihydroxymandelaldehyde. L-Noradrenaline + H2O + Oxygen <=> 3,4-Dihydroxymandelaldehyde + Ammonia + Hydrogen peroxide (R02532, EC 1.4.3.4). Catalysed by monoamine oxidase: C5746_13340.
* L-Normetanephrine => 3-Methoxy-4-hydroxyphenylglycolaldehyde. L-Normetanephrine + H2O + Oxygen <=> 3-Methoxy-4-hydroxyphenylglycolaldehyde + Ammonia + Hydrogen peroxide (R04893, EC 1.4.3.4). Catalysed by monoamine oxidase: C5746_13340.
* L-Adrenaline => 3,4-Dihydroxymandelaldehyde. L-Adrenaline + H2O + Oxygen <=> 3,4-Dihydroxymandelaldehyde + Methylamine + Hydrogen peroxide (R02919, EC 1.4.3.4). Catalysed by monoamine oxidase: C5746_13340.
* L-Metanephrine => 3-Methoxy-4-hydroxyphenylglycolaldehyde. L-Metanephrine + H2O + Oxygen <=> 3-Methoxy-4-hydroxyphenylglycolaldehyde + Hydrogen peroxide + Methylamine (R04894, EC 1.4.3.4). Catalysed by monoamine oxidase: C5746_13340.
* 3,4-Dihydroxyphenylethyleneglycol <=> 3,4-Dihydroxymandelaldehyde. 3,4-Dihydroxyphenylethyleneglycol + NAD+ <=> 3,4-Dihydroxymandelaldehyde + NADH + H+ (R04880, EC 1.1.1.1). Catalysed by alcohol dehydrogenase: C5746_04345, C5746_28850; S-(hydroxymethyl)glutathione dehydrogenase / alcohol dehydrogenase: C5746_09160, C5746_12605; alcohol dehydrogenase, propanol-preferring: C5746_03600, C5746_34305, C5746_36655.
